One subsystem of Path2Models BMID000000142606, a genome-scale metabolic model of Candidatus Nitrosopumilus sp. AR2: 1 reaction and 1 gene.
The model assigns no subsystems; reactions are grouped by the KEGG pathway of their KEGG reaction, so a group may be only a fragment of its pathway. Arrows are two-way because the pipeline did not curate directions.

1. R05976_c, EC 2.4.99.18
   Dolichyl diphosphate + MNXM9288 <-> Protein asparagine + MNXM9308  (intracellular)
   Genes: NSED_RS00075

Subsystem: Various types of N-glycan biosynthesis